Two-component system - Gelria sp. Kuro-4
KEGG pathway gek02020
Organism: Gelria sp. Kuro-4 (Prokaryotes > Bacteria > Clostridia > Gelria)
Derived from the reference map by orthology, which does not show that the pathway is active here.
Class: Environmental Information Processing > Signal transduction

Two-component signal transduction systems enable bacteria to sense, respond, and adapt to changes in their environment or in their intracellular state. Each two-component system consists of a sensor protein-histidine kinase (HK) and a response regulator (RR). In the prototypical two-component pathway, the sensor HK phosphorylates its own conserved His residue in response to a signal(s) in the environment. Subsequently, the phosphoryl group of HK is transferred onto a specific Asp residue on the RR. The activated RR can then effect changes in cellular physiology, often by regulating gene expression. Two-component pathways thus often enable cells to sense and respond to stimuli by inducing changes in transcription.

[Interactions and regulation (reference wiring, genes placed by orthology)]
  Orthophosphate is linked to phoR/kuro4_21430 [phoR] (relation type not given).
  phoR/kuro4_21430 [phoR] activates kuro4_06270 [phoB1] by phosphorylation.
  kuro4_02140 [degS]/kuro4_23210 [degS] activates kuro4_02130 [degU] by phosphorylation.
  Oxygen is linked to kuro4_11240 [resE]/kuro4_22790 [resE] (relation type not given).
  kuro4_11240 [resE]/kuro4_22790 [resE] activates kuro4_22800 [resD] by phosphorylation.
  kuro4_07180 [vicK] activates vicR by phosphorylation.
  The complex of kuro4_17190 [cheA] + kuro4_01710 [mcp] group (kuro4_01710 [mcp], kuro4_06690 [mcp], kuro4_08770 [mcp], kuro4_12620 [mcp], kuro4_17640 [mcp]) + kuro4_17200 [cheW] activates cheY and kuro4_17180 [cheB] by phosphorylation.
  kuro4_17180 [cheB] inhibits kuro4_01710 [mcp] group by demethylation.
  kuro4_07090 [cheR] activates kuro4_01710 [mcp] group by methylation.
  (S)-Malate is linked to kuro4_12160 [yufL] (relation type not given).
  kuro4_23040 [flgM] inhibits kuro4_17230 [fliA].

[Genes]
  phoR (kuro4_07120): PAS domain-containing sensor histidine kinase [K07636; EC 2.7.13.3]
  kuro4_21430: PAS domain-containing sensor histidine kinase [K07636; EC 2.7.13.3]
  kuro4_06270: DNA-binding response regulator [K07658]
  kuro4_08510: phosphate-binding protein [K02040]
  kuro4_22670: flagellin [K02406]
  kuro4_17230: RNA polymerase sigma factor [K02405]
  kuro4_17030: motility protein A [K02556]
  kuro4_06390: DNA-binding response regulator [K07667]
  kuro4_03480: hypothetical protein [K07793]
  kuro4_15850: C4-dicarboxylate ABC transporter permease [K07793]
  kuro4_16700: C4-dicarboxylate ABC transporter permease [K07793]
  kuro4_26790: C4-dicarboxylate ABC transporter permease [K07793]
  kuro4_26860: hypothetical protein [K07793]
  kuro4_03470: hypothetical protein [K07794]
  kuro4_16690: hypothetical protein [K07794]
  kuro4_26800: hypothetical protein [K07794]
  kuro4_24750: hypothetical protein [K07794]
  kuro4_03460: hypothetical protein [K07795]
  kuro4_15840: recombinase RecA [K07795]
  kuro4_16680: recombinase RecA [K07795]
  kuro4_24740: ABC transporter substrate-binding protein [K07795]
  kuro4_26810: recombinase RecA [K07795]
  kuro4_26880: hypothetical protein [K07795]
  kuro4_11240: PAS domain-containing sensor histidine kinase [K07651; EC 2.7.13.3]
  kuro4_22790: PAS domain-containing sensor histidine kinase [K07651; EC 2.7.13.3]
  kuro4_22800: DNA-binding response regulator [K07775]
  kuro4_07180: PAS domain-containing sensor histidine kinase [K07652; EC 2.7.13.3]
  vicR (kuro4_07170): DNA-binding response regulator [K07668]
  dnaA (kuro4_05410): chromosomal replication initiator protein DnaA [K02313]
  kuro4_08320: response regulator [K02490]
  spo0A (kuro4_18800): stage 0 sporulation protein A [K07699]
  kuro4_12160: two-component system sensor histidine kinase DcuS [K11614; EC 2.7.13.3]
  kuro4_21740: NAD-dependent malic enzyme [K00027; EC 1.1.1.38]
  csrA (kuro4_22980): carbon storage regulator [K03563]
  kuro4_02140: histidine kinase [K07777; EC 2.7.13.3]
  kuro4_23210: histidine kinase [K07777; EC 2.7.13.3]
  kuro4_02130: DNA-binding response regulator [K07692]
  kuro4_02250: hypothetical protein [K02651]
  kuro4_02210: Flp pilus assembly protein CpaB [K02279]
  kuro4_02200: transcriptional regulator [K02282]
  kuro4_02190: type II secretion system protein E [K02283; EC 7.4.2.8]
  kuro4_02180: secretion system protein [K12510]
  kuro4_02170: type II secretion system protein [K12511]
  kuro4_22160: glutamine synthetase [K01915; EC 6.3.1.2]
  ctfA (kuro4_15430): 3-oxoadipate CoA-transferase subunit A [K01034; EC 2.8.3.8, 2.8.3.9]
  ctfB (kuro4_15440): CoA-transferase subunit B [K01035; EC 2.8.3.8, 2.8.3.9]
  kuro4_25290: RNA polymerase sigma-54 factor [K03092]
  kuro4_07090: chemotaxis protein CheR [K00575; EC 2.1.1.80]
  kuro4_01710: hypothetical protein [K03406]
  kuro4_06690: methyl-accepting chemotaxis sensory transducer [K03406]
  kuro4_08770: methyl-accepting chemotaxis sensory transducer [K03406]
  kuro4_12620: hypothetical protein [K03406]
  kuro4_17640: methyl-accepting chemotaxis protein [K03406]
  kuro4_17200: chemotaxis protein CheW [K03408]
  kuro4_17190: chemotaxis protein CheA [K03407; EC 2.7.13.3]
  cheY (kuro4_17080): chemotaxis protein CheY [K03413]
  kuro4_17180: hypothetical protein [K03412; EC 3.1.1.61, 3.5.1.44]
  kuro4_16470: TRAP transporter small permease protein [K11689]
  kuro4_27770: hypothetical protein [K11690]
  kuro4_00180: hypothetical protein [K11690]
  kuro4_16440: AraC family transcriptional regulator [K07720]
  kuro4_26400: AraC family transcriptional regulator [K07720]
  kuro4_08850: UDP-N-acetyl glucosamine 2-epimerase [K01791; EC 5.1.3.14]
  kuro4_23040: hypothetical protein [K02398]

[Compounds on the reference map, across all species]
Oxygen; Orthophosphate; L-Glutamate; D-Glucose; Manganese; Oxaloacetate; Zinc cation; Succinate; L-Aspartate; L-Glutamine; Copper; Nitrite; D-Glucose 6-phosphate; Fumarate; (S)-Malate; Citrate; Acetoacetate; CO; Potassium cation; Nitrate; Hydrogen; Nickel; Magnesium cation; Ubiquinone; Nitric oxide; L-Noradrenaline; Nitrogen; L-Adrenaline; Menaquinone; L-Fucose; Trimethylamine N-oxide; Bacitracin; Tetrathionate; (3R)-3-Hydroxydodecanoyl-[acyl-carrier protein]; 2-Demethylmenaquinone; Fe-enterobactin; Vancomycin; Lead; Polymyxin B; N-(3-(S)-Hydroxybutyryl)homoserine lactone; 3-Hydroxy-palmitic acid methyl ester; Ramoplanin A2; Colistin sulfate; Fe3+; AI-2; 3',5'-Cyclic diGMP; CAI-1; 12-Methyltetradecanoic acid; cis-11-Methyl-2-dodecenoic acid; AIP-1; CSP; AIP-2; AIP-3; AIP-4; AgrD1 peptide

[Related pathways]
  Oxidative phosphorylation; Peptidoglycan biosynthesis; Nitrogen metabolism; Bacterial chemotaxis; Flagellar assembly; Bacterial secretion system
